Pyrimidine metabolism in Archangium gephyra DSM 2261
Subsystem of EMBL GEMs Archangium gephyra DSM 2261, a genome-scale metabolic model of Archangium gephyra DSM 2261. It holds 7 reactions and 6 genes.
The model file names no subsystems; reactions are grouped by the subsystem or pathway that their identifiers have in BiGG, VMH, KEGG or MetaCyc, so a group may be only a fragment of its pathway.

1. DCMP deaminase, EC 3.5.4.12
   DCMP + H+ + H2O <-> DUMP + Ammonium  (cytosol)
   Genes: WP_075335993.1

2. DCTP deaminase, EC 3.5.4.13
   CTP + H+ + H2O -> Ammonium + UTP  (cytosol)
   Genes: WP_075336041.1

3. Nucleoside-triphosphatase (UTP), EC 3.6.1.5
   H2O + UTP -> H+ + Phosphate + UDP  (cytosol)
   Genes: WP_082175105.1

4. Pyrimidine-nucleoside phosphorylase (cytosine), EC 2.4.2.2
   Cytosine + Alpha-D-Ribose 1-phosphate -> Cytidine + Phosphate  (cytosol)
   Genes: WP_047859821.1

5. ITP:cytidine 5'-phosphotransferase, EC 2.7.1.48
   Cytidine + ITP -> CMP + H+ + IDP  (cytosol)
   Genes: WP_047858261.1

6. Pyruvate kinase(5), EC 2.7.1.40
   H+ + IDP + Phosphoenolpyruvate -> ITP + Pyruvate  (cytosol)
   Genes: WP_047860301.1

7. Uridine kinase (ITP:Uridine), EC 2.7.1.48
   ITP + Uridine -> H+ + IDP + UMP  (cytosol)
   Genes: WP_047858261.1